TBC/RABGAPs

Organism: Sus scrofa
Source: Reactome R-SSC-8854214

Inferred computationally, by protein orthology, from the curated human pathway; names of forms and residue numbers follow that pathway's proteins.

Part of: Rab regulation of trafficking

Evidence (PubMed): 19603039, 23303910, 26272922, 22251903, 16855591, 16136184, 17901050, 11252952

Steps (the source gives no order):

Reaction 1: TBC1D25 accelerates GTP hydrolysis by RAB33B
H2O [cytosol] + RAB33:GTP [Golgi membrane] → RAB33:GDP [Golgi membrane] + Pi [cytosol]
Enzyme or catalyst: RAB33:GTP [Golgi membrane], GTPase activity (EC 3.6.5.-)
Activators (+): TBC1D25 [autophagosome]
Where:
  RAB33:GTP = complex of GTP, RAB33
  RAB33 = any of RAB33A, RAB33B
  RAB33:GDP = complex of GDP, RAB33
Evidence (PubMed): 21383079

Reaction 2: TBC1D15 accelerates GTP hydrolysis by RAB7
H2O [cytosol] + RAB7:GTP [lysosomal membrane] → RAB7:GDP [lysosomal membrane] + Pi [cytosol]
Enzyme or catalyst: RAB7:GTP [lysosomal membrane], GTPase activity (EC 3.6.5.-)
Activators (+): TBC1D15 [cytosol]
Where:
  RAB7:GTP = complex of RAB7, GTP
  RAB7 = any of RAB7A, RAB7B
  RAB7:GDP = complex of RAB7, GDP
Evidence (PubMed): 20363736, 16055087

Reaction 3: TBC1D7 binds TSC1-TSC2 complex
TSC1:TSC2 + TBC1D7 → TBC1D7:TSC1:TSC2
Takes place in: cytosol
Where:
  TSC1:TSC2 = complex of TSC1, TSC2
  TBC1D7:TSC1:TSC2 = complex of TSC1:TSC2, TBC1D7
Evidence (PubMed): 20095038, 18466115, 17658474, 22795129

Reaction 4: TBC1D2A accerlates GTP hydrolysis by RAB7
H2O [cytosol] + RAB7A:GTP [lysosomal membrane] → Pi [cytosol] + RAB7A:GDP [lysosomal membrane]
Enzyme or catalyst: RAB7A:GTP [lysosomal membrane], GTPase activity (EC 3.6.5.-)
Activators (+): TBC1D2 [cytosol]
Where:
  RAB7A:GTP = complex of RAB7A, GTP
  RAB7A:GDP = complex of GDP, RAB7A
Evidence (PubMed): 20116244, 23562278

Reaction 5: TBC1D10A (EPI64) binds ARF6:GTP
TBC1D10A [microvillus] + ARF6:GTP [recycling endosome membrane] → TBC1D10A:ARF6:GTP [recycling endosome membrane]
Where:
  ARF6:GTP = complex of GTP, ARF6
  TBC1D10A:ARF6:GTP = complex of TBC1D10A, ARF6:GTP
Evidence (PubMed): 22219378, 17145964

Reaction 6: TBC1D14 binds RAB11 and ULK1
ULK1 [recycling endosome] + RAB11 [recycling endosome membrane] + Homologues of TBC1D14 [recycling endosome] → TBC1D14:RAB11:ULK1 [recycling endosome membrane]
Where:
  RAB11 = any of RAB11A, RAB11B
  Homologues of TBC1D14 = any of TBC1D14
  TBC1D14:RAB11:ULK1 = complex of ULK1, RAB11, Homologues of TBC1D14
Evidence (PubMed): 22613832

Reaction 7: TBC RabGAPs accelerate GTP hydrolysis by RAB35
RAB35:GTP [clathrin-coated endocytic vesicle membrane] + H2O [cytosol] → Pi [cytosol] + RAB35:GDP [clathrin-coated endocytic vesicle membrane]
Enzyme or catalyst: RAB35:GTP [clathrin-coated endocytic vesicle membrane], GTPase activity (EC 3.6.5.-)
Activators (+): RAB35 specific TBC RabGAPs [cytosol]
Where:
  RAB35:GTP = complex of GTP, RAB35
  RAB35:GDP = complex of GDP, RAB35
  RAB35 specific TBC RabGAPs = any of TBC1D10A, TBC1D10B, TBC1D10C, TBC1D13, TBC1D24
Evidence (PubMed): 22226746, 20159556, 20404108, 19729655, 18354496, 16950109, 21458671, 27329675, 22762500, 27535913

Reaction 8: TBC1D10A binds JFC1
TBC1D10A [microvillus] + SYTL1 [microvillus membrane] → TBC1D10A:JFC1 [microvillus membrane]
Where:
  TBC1D10A:JFC1 = complex of TBC1D10A, SYTL1
Evidence (PubMed): 22219378

Reaction 9: TBC1D3 binds RAB5
GGA1,2,3:RAB5:GTP:RABGEF1 + LOC110258919 → TBC1D3:GGA:RAB5:GTP:RABGEF1
Takes place in: early endosome membrane
Where:
  GGA1,2,3:RAB5:GTP:RABGEF1 = complex of GGA1,2,3, RAB5:GTP, RABGEF1, RABEP1
  GGA1,2,3 = any of GGA1, GGA2, GGA3
  RAB5:GTP = any of RAB5A:GTP, RAB5B:GTP
  RAB5A:GTP = complex of GTP, RAB5A
  RAB5B:GTP = complex of RAB5B, GTP
  TBC1D3:GGA:RAB5:GTP:RABGEF1 = complex of GGA1,2,3:RAB5:GTP:RABGEF1, LOC110258919
Evidence (PubMed): 18319245, 17699593, 18199687

Reaction 10: TBC1D16 accelerates GTP hydrolysis by RAB4A
H2O [cytosol] + GGC-RAB4A:GTP [cytoplasmic vesicle membrane] → Pi [cytosol] + GGC-RAB4A:GDP [cytoplasmic vesicle membrane]
Enzyme or catalyst: GGC-RAB4A:GTP [cytoplasmic vesicle membrane], GTPase activity (EC 3.6.5.-)
Activators (+): TBC1D16 [cytosol]
Where:
  GGC-RAB4A:GTP = complex of GGC-RAB4A, GTP
  GGC-RAB4A: with S-geranylgeranyl-L-cysteine at 216, S-geranylgeranyl-L-cysteine at 218
  GGC-RAB4A:GDP = complex of GDP, GGC-RAB4A
Evidence (PubMed): 23019362

Reaction 11: TBC1D17 binds OPTN:RAB8A
OPTN:RAB8:GTP [recycling endosome membrane] + TBC1D17 [recycling endosome] → OPTN:RAB8:GTP:TBC1D17 [recycling endosome membrane]
Where:
  OPTN:RAB8:GTP = complex of OPTN, RAB8:GTP
  RAB8:GTP = complex of GTP, RAB8
  RAB8 = any of RAB8A, RAB8B
  OPTN:RAB8:GTP:TBC1D17 = complex of OPTN:RAB8:GTP, TBC1D17
Evidence (PubMed): 22854040

Reaction 12: TBC1D25 (OATL1) binds ATG8 homologues
ATG8 homologues [autophagosome membrane] + TBC1D25 [autophagosome] → TBC1D25:ATG8 homoogues [autophagosome membrane]
Where:
  ATG8 homologues = any of GABARAP(1-116), GABARAPL2, MAP1LC3B(2-120)
  TBC1D25:ATG8 homoogues = complex of ATG8 homologues, TBC1D25
Evidence (PubMed): 21383079

Members (39): ARF6, GABARAP, GABARAPL2, GGA1, GGA2, GGA3, LOC110258919, MAP1LC3B, OPTN, RAB11A, RAB11B, RAB33A, RAB33B, RAB35, RAB4A, RAB5A, RAB5B, RAB7A, RAB7B, RAB8A, RAB8B, RABEP1, RABGEF1, SYTL1, TBC1D10A, TBC1D10B, TBC1D10C, TBC1D13, TBC1D14, TBC1D15, TBC1D16, TBC1D17, TBC1D2, TBC1D24, TBC1D25, TBC1D7, TSC1, TSC2, ULK1